Organism: Boechera stricta
Source: PlantRegMap
Method: promoter scan with the factor's binding motif, no further support

Genes with the motif in their promoter (646):
Bostr.25463s0332, Bostr.7867s1524, Bostr.5342s0011, Bostr.9600s0010, Bostr.18351s0387, Bostr.20505s0088, Bostr.2983s0019, Bostr.20129s0153, Bostr.15697s0346, Bostr.7867s0652, Bostr.26959s0087, Bostr.29827s0166, Bostr.26527s0236, Bostr.13129s0476, Bostr.19424s1035, Bostr.15654s0031, Bostr.25219s0408, Bostr.7867s0844, Bostr.25494s0031, Bostr.11793s0119, Bostr.7128s0664, Bostr.28830s0002, Bostr.30275s0481, Bostr.26833s0820, Bostr.10689s0134,
Bostr.13671s0274, Bostr.7867s0786, Bostr.20129s0019, Bostr.22252s0264, Bostr.29981s0002, Bostr.7305s0004, Bostr.10040s0249, Bostr.7128s0193, Bostr.29827s0244, Bostr.10040s0245, Bostr.7867s1478, Bostr.6864s0018, Bostr.0556s0641, Bostr.2570s0066, Bostr.23794s0127, Bostr.5763s0013, Bostr.6864s0007, Bostr.28625s0059, Bostr.20505s0052, Bostr.20903s0126, Bostr.2128s0174, Bostr.19424s0776, Bostr.7128s0425, Bostr.3148s0229, Bostr.5325s0114,
Bostr.0556s0601, Bostr.13671s0457, Bostr.13671s0304, Bostr.15774s0079, Bostr.0568s0383, Bostr.23794s0657, Bostr.26675s0345, Bostr.1040s0050, Bostr.0568s0137, Bostr.22157s0005, Bostr.3148s0189, Bostr.26833s0763, Bostr.18473s0089, Bostr.29827s0069, Bostr.3288s0032, Bostr.26675s0387, Bostr.10199s0014, Bostr.12302s0124, Bostr.7200s0046, Bostr.20129s0464, Bostr.7867s0360, Bostr.7867s0838, Bostr.7867s1604, Bostr.11793s0103, Bostr.25542s0210,
Bostr.26527s0296, Bostr.18473s0269, Bostr.27991s0018, Bostr.10199s0103, Bostr.19424s0920, Bostr.19424s0858, Bostr.7867s1522, Bostr.3359s0180, Bostr.13129s0404, Bostr.22157s0063, Bostr.26833s0714, Bostr.21524s0001, Bostr.26527s0304, Bostr.10689s0120, Bostr.25219s0168, Bostr.25219s0091, Bostr.3359s0070, Bostr.24513s0138, Bostr.3148s0271, Bostr.13839s0002, Bostr.12302s0053, Bostr.26527s0263, Bostr.26833s0800, Bostr.0556s0422, Bostr.20129s0292,
Bostr.5325s0130, Bostr.16335s0052, Bostr.7128s0028, Bostr.13158s0016, Bostr.7128s0627, Bostr.0556s0284, Bostr.26833s0472, Bostr.8819s0010, Bostr.25570s0006, Bostr.7867s0633, Bostr.5763s0066, Bostr.29246s0039, Bostr.10040s0122, Bostr.19424s0186, Bostr.3288s0184, Bostr.2983s0177, Bostr.26326s0156, Bostr.26675s0388, Bostr.26959s0370, Bostr.25463s0274, Bostr.0556s0411, Bostr.13671s0346, Bostr.3640s0105, Bostr.20505s0118, Bostr.10689s0132,
Bostr.3359s0038, Bostr.6864s0005, Bostr.2983s0110, Bostr.0142s0003, Bostr.2902s0233, Bostr.7867s1465, Bostr.13129s0259, Bostr.0124s0055, Bostr.3359s0176, Bostr.18473s0024, Bostr.0556s0176, Bostr.0568s0001, Bostr.2983s0218, Bostr.5763s0026, Bostr.19424s0545, Bostr.10273s0009, Bostr.7128s0567, Bostr.0556s0253, Bostr.30057s0082, Bostr.1774s0017, Bostr.7867s0701, Bostr.27991s0039, Bostr.13129s0507, Bostr.7128s0590, Bostr.24513s0028,
Bostr.28625s0153, Bostr.3640s0015, Bostr.7867s0366, Bostr.26527s0260, Bostr.7128s0157, Bostr.15697s0179, Bostr.3279s0009, Bostr.26959s0014, Bostr.25494s0001, Bostr.25219s0460, Bostr.22252s0322, Bostr.7200s0112, Bostr.20129s0182, Bostr.23794s0876, Bostr.25542s0169, Bostr.10273s0284, Bostr.0568s0250, Bostr.12302s0111, Bostr.27895s0147, Bostr.10273s0103, Bostr.10689s0027, Bostr.8819s0181, Bostr.13158s0018, Bostr.26689s0001, Bostr.26326s0139,
Bostr.2983s0184, Bostr.3279s0010, Bostr.25463s0265, Bostr.0697s0049, Bostr.18473s0030, Bostr.26833s0122, Bostr.7128s0338, Bostr.28508s0002, Bostr.27991s0111, Bostr.27895s0151, Bostr.30275s0011, Bostr.29223s0056, Bostr.12302s0152, Bostr.25463s0094, Bostr.24513s0042, Bostr.18473s0302, Bostr.9686s0002, Bostr.24399s0077, Bostr.26326s0172, Bostr.26675s0249, Bostr.18351s0117, Bostr.12302s0149, Bostr.29257s0001, Bostr.26527s0359, Bostr.12659s0011,
Bostr.5022s0112, Bostr.13129s0258, Bostr.26833s0950, Bostr.22252s0007, Bostr.10040s0098, Bostr.0556s0587, Bostr.25993s0295, Bostr.26833s0257, Bostr.25993s0277, Bostr.0568s0166, Bostr.20129s0482, Bostr.10040s0234, Bostr.2983s0223, Bostr.30057s0055, Bostr.28243s0014, Bostr.19424s0697, Bostr.27895s0082, Bostr.20903s0074, Bostr.23794s0078, Bostr.5325s0063, Bostr.19424s0574, Bostr.0568s0294, Bostr.20129s0299, Bostr.27895s0035, Bostr.25463s0074,
Bostr.7128s0003, Bostr.27991s0122, Bostr.26675s0114, Bostr.26833s0318, Bostr.8169s0052, Bostr.5022s0076, Bostr.26959s0196, Bostr.27991s0211, Bostr.20129s0004, Bostr.26959s0260, Bostr.19236s0001, Bostr.20055s0058, Bostr.26833s0817, Bostr.26833s0951, Bostr.16335s0072, Bostr.20903s0059, Bostr.26833s0108, Bostr.24399s0034, Bostr.19424s0542, Bostr.7128s0476, Bostr.0568s0073, Bostr.18351s0257, Bostr.26833s0324, Bostr.12659s0257, Bostr.8819s0034,
Bostr.29223s0177, Bostr.18606s0001, Bostr.18473s0065, Bostr.13158s0335, Bostr.12302s0139, Bostr.19424s0072, Bostr.17584s0008, Bostr.3288s0159, Bostr.29827s0207, Bostr.19424s1092, Bostr.26959s0413, Bostr.0556s0791, Bostr.3288s0138, Bostr.26959s0303, Bostr.30275s0251, Bostr.19424s0197, Bostr.26326s0123, Bostr.6864s0228, Bostr.28625s0022, Bostr.19424s0109, Bostr.15774s0126, Bostr.30275s0301, Bostr.7903s0174, Bostr.26833s0254, Bostr.7867s0272,
Bostr.20829s0001, Bostr.19424s0412, Bostr.20129s0196, Bostr.2983s0024, Bostr.7867s0380, Bostr.12659s0374, Bostr.7867s0657, Bostr.22598s0003, Bostr.30275s0469, Bostr.25219s0095, Bostr.20505s0179, Bostr.28243s0013, Bostr.20968s0001, Bostr.22252s0217, Bostr.28625s0006, Bostr.19424s0462, Bostr.7128s0114, Bostr.19424s0902, Bostr.25281s0001, Bostr.0568s0472, Bostr.25219s0524, Bostr.13083s0057, Bostr.24399s0061, Bostr.25463s0375, Bostr.7867s0365,
Bostr.29505s0012, Bostr.14547s0001, Bostr.6251s0168, Bostr.26675s0069, Bostr.2902s0349, Bostr.18473s0071, Bostr.7867s0818, Bostr.0124s0082, Bostr.19424s0311, Bostr.15774s0198, Bostr.7200s0045, Bostr.26527s0299, Bostr.10199s0054, Bostr.11568s0048, Bostr.20129s0275, Bostr.0568s0196, Bostr.5224s0019, Bostr.1460s0171, Bostr.25219s0156, Bostr.10040s0130, Bostr.26959s0158, Bostr.3148s0174, Bostr.0568s0467, Bostr.13671s0176, Bostr.19424s0043,
Bostr.26326s0175, Bostr.0556s0639, Bostr.19427s0002, Bostr.27895s0109, Bostr.15697s0408, Bostr.7867s0602, Bostr.28625s0103, Bostr.3359s0078, Bostr.3359s0147, Bostr.7128s0407, Bostr.7128s0701, Bostr.24513s0148, Bostr.13129s0372, Bostr.0556s0792, Bostr.21554s0009, Bostr.7128s0508, Bostr.7522s0001, Bostr.13671s0246, Bostr.13158s0157, Bostr.13175s0032, Bostr.6251s0062, Bostr.25570s0005, Bostr.0556s0020, Bostr.24399s0070, Bostr.7128s0551,
Bostr.17775s0027, Bostr.7902s0001, Bostr.25219s0265, Bostr.11774s0005, Bostr.18351s0379, Bostr.2021s0061, Bostr.1460s0173, Bostr.7128s0164, Bostr.7867s1122, Bostr.19424s0376, Bostr.3148s0118, Bostr.27895s0059, Bostr.7128s0113, Bostr.6864s0289, Bostr.27991s0159, Bostr.21524s0002, Bostr.10064s0004, Bostr.17056s0001, Bostr.3640s0050, Bostr.3288s0084, Bostr.7200s0098, Bostr.30275s0132, Bostr.12302s0165, Bostr.2983s0101, Bostr.10199s0159,
Bostr.30222s0001, Bostr.12659s0214, Bostr.15654s0078, Bostr.0556s0206, Bostr.13671s0390, Bostr.22929s0001, Bostr.30275s0174, Bostr.7867s0430, Bostr.23794s0499, Bostr.15654s0012, Bostr.19961s0001, Bostr.29223s0031, Bostr.2128s0094, Bostr.13158s0125, Bostr.23794s0710, Bostr.26675s0396, Bostr.10040s0284, Bostr.19424s0984, Bostr.19424s0932, Bostr.2128s0081, Bostr.7867s0634, Bostr.26675s0362, Bostr.13671s0303, Bostr.26959s0286, Bostr.1460s0060,
Bostr.19424s0494, Bostr.0556s0207, Bostr.25219s0417, Bostr.3148s0046, Bostr.10040s0212, Bostr.26833s0947, Bostr.28508s0001, Bostr.26675s0141, Bostr.30057s0045, Bostr.14477s0001, Bostr.24513s0187, Bostr.19424s0258, Bostr.10273s0363, Bostr.8819s0050, Bostr.13175s0038, Bostr.5325s0113, Bostr.7867s1415, Bostr.29938s0001, Bostr.13083s0021, Bostr.19424s0340, Bostr.27991s0035, Bostr.12302s0154, Bostr.2128s0061, Bostr.26959s0320, Bostr.2902s0188,
Bostr.0568s0054, Bostr.0556s0154, Bostr.17775s0005, Bostr.19424s0154, Bostr.26833s0316, Bostr.25993s0076, Bostr.0124s0056, Bostr.20129s0169, Bostr.0124s0157, Bostr.0124s0176, Bostr.13671s0349, Bostr.20821s0001, Bostr.7867s0037, Bostr.27991s0013, Bostr.0697s0018, Bostr.24513s0031, Bostr.22252s0075, Bostr.15697s0306, Bostr.3359s0089, Bostr.20055s0038, Bostr.13158s0224, Bostr.25993s0302, Bostr.7867s1246, Bostr.13158s0361, Bostr.2570s0207,
Bostr.7128s0460, Bostr.1460s0077, Bostr.6773s0007, Bostr.24340s0002, Bostr.26326s0051, Bostr.7867s0120, Bostr.26959s0208, Bostr.18473s0217, Bostr.7128s0477, Bostr.6864s0144, Bostr.6300s0001, Bostr.29827s0253, Bostr.7200s0174, Bostr.26326s0143, Bostr.28625s0233, Bostr.15654s0016, Bostr.13671s0456, Bostr.26326s0101, Bostr.23794s0288, Bostr.23794s0719, Bostr.25993s0395, Bostr.2128s0023, Bostr.26675s0046, Bostr.12659s0359, Bostr.22252s0265,
Bostr.7867s0050, Bostr.7867s1146, Bostr.26675s0372, Bostr.22252s0325, Bostr.7867s0966, Bostr.19424s1158, Bostr.1460s0174, Bostr.10199s0042, Bostr.12659s0189, Bostr.13175s0092, Bostr.3148s0201, Bostr.2570s0206, Bostr.25542s0145, Bostr.7903s0112, Bostr.21554s0013, Bostr.2444s0001, Bostr.29827s0127, Bostr.13129s0042, Bostr.0556s0390, Bostr.23794s0711, Bostr.0556s0636, Bostr.20903s0183, Bostr.25463s0374, Bostr.9345s0038, Bostr.27991s0222,
Bostr.15697s0260, Bostr.13129s0505, Bostr.26326s0126, Bostr.0556s0611, Bostr.7128s0638, Bostr.0597s0207, Bostr.7867s0925, Bostr.7128s0111, Bostr.11488s0006, Bostr.2902s0296, Bostr.28883s0001, Bostr.13158s0051, Bostr.0597s0210, Bostr.7867s1570, Bostr.13129s0339, Bostr.25993s0159, Bostr.10273s0109, Bostr.28625s0004, Bostr.2570s0219, Bostr.13129s0050, Bostr.2570s0249, Bostr.22157s0062, Bostr.23794s0545, Bostr.2128s0112, Bostr.25463s0185,
Bostr.22157s0027, Bostr.0556s0169, Bostr.29827s0150, Bostr.2618s0007, Bostr.0568s0518, Bostr.7867s1150, Bostr.13083s0016, Bostr.18351s0184, Bostr.6769s0003, Bostr.9345s0035, Bostr.26675s0070, Bostr.15654s0011, Bostr.30275s0196, Bostr.7867s1581, Bostr.10273s0263, Bostr.15654s0096, Bostr.13671s0295, Bostr.2570s0185, Bostr.13671s0265, Bostr.7867s0623, Bostr.26959s0192, Bostr.7867s0248, Bostr.29223s0175, Bostr.29827s0277, Bostr.19424s0853,
Bostr.19424s0544, Bostr.6864s0245, Bostr.7200s0002, Bostr.29827s0274, Bostr.14216s0002, Bostr.15697s0345, Bostr.2021s0014, Bostr.7867s0891, Bostr.15697s0407, Bostr.13083s0056, Bostr.12481s0001, Bostr.4485s0011, Bostr.3288s0043, Bostr.29827s0264, Bostr.27205s0001, Bostr.17775s0032, Bostr.10273s0192, Bostr.12302s0042, Bostr.0556s0283, Bostr.7867s1633, Bostr.9638s0073, Bostr.20505s0139, Bostr.0556s0019, Bostr.5325s0112, Bostr.29827s0295,
Bostr.0568s0023, Bostr.25463s0266, Bostr.26833s0015, Bostr.2983s0085, Bostr.7305s0038, Bostr.7867s1008, Bostr.0597s0115, Bostr.22252s0342, Bostr.18308s0001, Bostr.26326s0102, Bostr.22495s0006, Bostr.0556s0799, Bostr.10689s0131, Bostr.12659s0073, Bostr.23794s0062, Bostr.26326s0010, Bostr.6251s0075, Bostr.9638s0107, Bostr.28625s0003, Bostr.17091s0001, Bostr.13129s0157, Bostr.10064s0045, Bostr.12659s0093, Bostr.30275s0210, Bostr.0597s0209,
Bostr.19424s0196, Bostr.17053s0001, Bostr.22252s0305, Bostr.27299s0001, Bostr.28243s0072, Bostr.2392s0058, Bostr.14612s0001, Bostr.3359s0041, Bostr.7867s0289, Bostr.3877s0019, Bostr.25849s0009, Bostr.26675s0042, Bostr.2021s0031, Bostr.27895s0152, Bostr.25219s0230, Bostr.26833s0099, Bostr.25542s0009, Bostr.2392s0055, Bostr.3148s0216, Bostr.24513s0033, Bostr.25219s0321, Bostr.4825s0002, Bostr.12659s0273, Bostr.25993s0352, Bostr.25993s0003,
Bostr.18473s0206, Bostr.6251s0162, Bostr.10273s0152, Bostr.18351s0386, Bostr.0556s0596, Bostr.17586s0001, Bostr.7867s1123, Bostr.7200s0143, Bostr.2392s0057, Bostr.7867s0270, Bostr.29223s0169, Bostr.5325s0019, Bostr.24399s0038, Bostr.24513s0046, Bostr.10040s0299, Bostr.0124s0167, Bostr.0597s0087, Bostr.29863s0003, Bostr.2983s0058, Bostr.3279s0013, Bostr.7200s0185

Regulon: Bostr.7867s0178 targets
